Regulon: LOC103851754 targets
Species: Brassica rapa
Database: PlantRegMap
Method: promoter motif matches that lie in conserved elements or pass the FunTFBS conservation filter

Targets with a functional binding site (FunTFBS) (109):
LOC103851293, LOC103866627, LOC103838271, LOC103868152, LOC103866231, LOC103850658, LOC103866204, LOC103858681, LOC103845395, LOC103872175, LOC103828962, LOC103874676, LOC103853559, LOC103833100, LOC103837292, LOC103840712, LOC103852452, LOC103855670, LOC103851131, LOC103832494, LOC103858903, LOC103831347, LOC103873831, LOC103859674, LOC103852025,
LOC103860563, LOC103836451, LOC103827975, LOC103851530, LOC103831806, LOC103843310, LOC103867536, LOC103835649, LOC103827767, LOC103829262, LOC103837613, LOC103843966, LOC103834091, LOC103861434, LOC103868771, LOC103849086, LOC103832587, LOC103870827, LOC103838169, LOC103870545, LOC103830120, LOC103852010, LOC103866649, LOC103866230, LOC103829505,
LOC103854163, LOC103845532, LOC103849568, LOC103849638, LOC103838012, LOC103828961, LOC103844193, LOC103856575, LOC103873836, LOC103827994, LOC103856576, LOC103832153, LOC103871908, TRNAR-ACG, LOC103848964, LOC103862190, LOC103853836, LOC103861973, LOC103855228, LOC103843206, LOC103844592, LOC103831232, LOC103874209, LOC103866561, TRNAP-UGG,
LOC103858563, LOC103846143, LOC103871157, LOC103857596, LOC103842377, LOC103834272, LOC103863085, LOC103850442, LOC103841408, LOC103834593, LOC103827607, LOC103844032, LOC103867464, LOC103835328, LOC103868722, LOC103871966, LOC103854904, LOC103841790, LOC103844583, LOC103868838, LOC103846736, LOC103837614, LOC103853941, LOC103860109, LOC103858720,
LOC103855299, LOC103832723, LOC103834616, LOC103841553, LOC103865281, LOC103830053, TRNAP-AGG, LOC103838237, LOC103835477

Targets with a motif in a conserved element (290):
LOC103827819, LOC103827839, LOC103828084, LOC103828367, LOC103828394, LOC103828930, LOC103829020, LOC103829145, LOC103829190, LOC103829227, LOC103829559, LOC103829715, LOC103829784, LOC103829846, LOC103829946, LOC103830278, LOC103830436, LOC103830437, LOC103830561, LOC103830612, LOC103830823, LOC103831187, LOC103831827, LOC103832144, LOC103832358,
LOC103832449, LOC103832459, LOC103832485, LOC103832486, LOC103832528, LOC103832562, LOC103832575, LOC103832924, LOC103833002, LOC103833650, LOC103833684, LOC103834051, LOC103834053, LOC103834273, LOC103834456, LOC103834508, LOC103834742, LOC103834992, LOC103835070, LOC103835283, LOC103835844, LOC103835963, LOC103836054, LOC103836089, LOC103836130,
LOC103836326, LOC103836423, LOC103836850, LOC103836983, LOC103837012, LOC103837219, LOC103837261, LOC103837300, LOC103837909, LOC103837915, LOC103838030, LOC103838101, LOC103838157, LOC103838730, LOC103838747, LOC103838823, LOC103839381, LOC103839399, LOC103839483, LOC103839918, LOC103839976, LOC103840064, LOC103840394, LOC103840480, LOC103840482,
LOC103840631, LOC103840632, LOC103840662, LOC103840664, LOC103840734, LOC103840754, LOC103840842, LOC103841056, LOC103841175, LOC103841290, LOC103841489, LOC103841653, LOC103841767, LOC103841834, LOC103841882, LOC103842040, LOC103842251, LOC103842380, LOC103842558, LOC103842838, LOC103842925, LOC103843009, LOC103843010, LOC103843209, LOC103843347,
LOC103843416, LOC103843462, LOC103843534, LOC103843559, LOC103843870, LOC103843926, LOC103843962, LOC103844049, LOC103844781, LOC103844785, LOC103844823, LOC103844981, LOC103845297, LOC103845517, LOC103845921, LOC103845940, LOC103846160, LOC103846471, LOC103846518, LOC103846522, LOC103846622, LOC103846646, LOC103846676, LOC103846872, LOC103847101,
LOC103847106, LOC103847455, LOC103847460, LOC103847463, LOC103847607, LOC103848249, LOC103848419, LOC103848475, LOC103849541, LOC103849623, LOC103850045, LOC103850342, LOC103850399, LOC103850908, LOC103851032, LOC103851321, LOC103851516, LOC103851574, LOC103851604, LOC103851678, LOC103852029, LOC103852062, LOC103852198, LOC103852483, LOC103852661,
LOC103852708, LOC103852760, LOC103852857, LOC103852866, LOC103853069, LOC103853220, LOC103853556, LOC103854283, LOC103854469, LOC103854470, LOC103854475, LOC103854501, LOC103854702, LOC103854897, LOC103855005, LOC103855158, LOC103855225, LOC103855717, LOC103855738, LOC103855932, LOC103855985, LOC103856052, LOC103856062, LOC103856943, LOC103857257,
LOC103857597, LOC103857852, LOC103857888, LOC103857914, LOC103857939, LOC103857952, LOC103857982, LOC103858009, LOC103858016, LOC103858132, LOC103858351, LOC103858437, LOC103858760, LOC103858824, LOC103858868, LOC103858885, LOC103858887, LOC103858991, LOC103859148, LOC103859149, LOC103859295, LOC103859493, LOC103859616, LOC103859762, LOC103859772,
LOC103859774, LOC103860026, LOC103860043, LOC103860142, LOC103860247, LOC103860604, LOC103860679, LOC103860830, LOC103860862, LOC103860864, LOC103860996, LOC103861482, LOC103861647, LOC103861787, LOC103861834, LOC103862379, LOC103862536, LOC103862849, LOC103863411, LOC103863457, LOC103863503, LOC103863880, LOC103863886, LOC103864004, LOC103864054,
LOC103864426, LOC103864449, LOC103864830, LOC103865146, LOC103865279, LOC103865707, LOC103865726, LOC103865822, LOC103866106, LOC103866137, LOC103866138, LOC103866191, LOC103866237, LOC103866314, LOC103866742, LOC103866815, LOC103866885, LOC103866989, LOC103867059, LOC103867159, LOC103867182, LOC103867298, LOC103867686, LOC103867773, LOC103867820,
LOC103867950, LOC103867989, LOC103868300, LOC103868427, LOC103868546, LOC103868568, LOC103868642, LOC103869222, LOC103869537, LOC103869563, LOC103869628, LOC103869710, LOC103870203, LOC103870218, LOC103870307, LOC103871251, LOC103871255, LOC103871727, LOC103872000, LOC103872294, LOC103873129, LOC103873254, LOC103873260, LOC103873385, LOC103873474,
LOC103873825, LOC103873828, LOC103874009, LOC103874087, LOC103874104, LOC103874239, LOC103874309, LOC103874354, LOC103874775, LOC103875000, LOC103875106, LOC103875264, LOC103875265, TRNAQ-CUG, TRNAS-AGA
